molybdenum cofactor biosynthesis

Organism: Panicum virgatum
Source: SwitchgrassCyc enzyme list, placed on PMN pathways by enzyme name (computationally predicted pathway/genome database)

Steps:
1. S-adenosyl-L-methionine + GTP + a reduced two electron carrier => (8S)-3',8-cyclo-7,8-dihydroguanosine 5'-triphosphate + L-methionine + 5'-deoxyadenosine + an oxidized electron carrier + H+ (EC 4.1.99.22; RXN-8340)
   enzyme: GTP 3',8'-cyclase, encoded by Pavir.7KG189500, Pavir.6NG184600, Pavir.6KG146900, Pavir.7NG176400
2. (8S)-3',8-cyclo-7,8-dihydroguanosine 5'-triphosphate => cyclic pyranopterin phosphate + diphosphate (EC 4.6.1.17; RXN-17809)
   enzyme: cyclic pyranopterin monophosphate synthase, encoded by Pavir.7KG189500, Pavir.7NG176400
3. cyclic pyranopterin phosphate + 2 thiocarboxylated [small subunit of molybdopterin synthase] + H2O => molybdopterin + 2 small subunit of molybdopterin synthase + 3 H+ (EC 2.8.1.12; RXN-8342)
   enzyme: molybdopterin synthase, encoded by Pavir.1NG027500, Pavir.1KG044400
   follows step 5
4. a small subunit of molybdopterin synthase + ATP + H+ => a carboxy-adenylated [small subunit of molybdopterin synthase] + diphosphate (EC 2.7.7.80; RXN-11361)
   enzyme: molybdopterin-synthase adenylyltransferase, encoded by Pavir.4KG056799, Pavir.7KG277000, Pavir.7NG272200, Pavir.4NG065972
5. a carboxy-adenylated [small subunit of molybdopterin synthase] + a [molybdopterin synthase sulfurtransferase]-S-sulfanyl-L-cysteine + a reduced two electron carrier => a thiocarboxylated [small subunit of molybdopterin synthase] + a [molybdopterin synthase sulfurtransferase]-L-cysteine + AMP + an oxidized electron carrier + H+ (EC 2.8.1.11; RXN-12473)
   enzyme: molybdopterin synthase sulfurtransferase, encoded by Pavir.4KG056799, Pavir.7KG277000, Pavir.7NG272200, Pavir.4NG065972
6. H+ + molybdopterin + ATP => adenylyl-molybdopterin + diphosphate (EC 2.7.7.75; RXN-8344)
   no enzyme is linked to this step in the database
   follows step 3
7. adenylyl-molybdopterin + molybdate + H+ => MoO2-molybdopterin cofactor + AMP + H2O (EC 2.10.1.1; RXN-8348)
   enzyme: molybdopterin molybdotransferase, encoded by Pavir.7KG431900, Pavir.7NG424000
8. L-cysteine + an [L-cysteine desulfurase]-L-cysteine <=> L-alanine + an [L-cysteine desulfurase]-S-sulfanyl-L-cysteine (EC 2.8.1.7; RXN0-308)
   enzyme: L-cysteine:[protein cysteine] sulfurtransferase, encoded by Pavir.8KG168500, Pavir.4KG385700, Pavir.4KG344100, Pavir.1NG197100, Pavir.2KG285600, Pavir.5NG477800, Pavir.3NG070100, Pavir.9KG612600, Pavir.3KG058800, Pavir.1KG273400, Pavir.5KG521400, Pavir.9NG408214, Pavir.8NG246900, Pavir.2NG179800, Pavir.9NG726600, Pavir.4NG284300

Genes (28): Pavir.7KG189500, Pavir.6NG184600, Pavir.6KG146900, Pavir.7NG176400, Pavir.1NG027500, Pavir.1KG044400, Pavir.4KG056799, Pavir.7KG277000, Pavir.7NG272200, Pavir.4NG065972, Pavir.7KG431900, Pavir.7NG424000, Pavir.8KG168500, Pavir.4KG385700, Pavir.4KG344100, Pavir.1NG197100, Pavir.2KG285600, Pavir.5NG477800, Pavir.3NG070100, Pavir.9KG612600, Pavir.3KG058800, Pavir.1KG273400, Pavir.5KG521400, Pavir.9NG408214, Pavir.8NG246900, Pavir.2NG179800, Pavir.9NG726600, Pavir.4NG284300

Identifier: PWY-6823
Pathway class: Molybdenum-Containing Cofactor Biosynthesis
Linked pathways: molybdopterin -> molybdenum cofactor biosynthesis
Evidence in the reference record: experimental

Summary (from the reference record of this pathway):
General Background The transition element molybdenum (Mo) has been long known as an essential micronutrient across the kingdoms of plants, animals, fungi and bacteria. However, molybdate itself is catalytically inactive and, with the exception of bacterial nitrogenase, needs to be activated through complexation by a special cofactor. There are several molybdenum cofactors, including molybdopterin (MPT), guanylyl molybdenum cofactor (MGD), cytidylyl molybdenum cofactor, or others [PMID 1587808]. The chemical nature and biosynthesis of molybdenum cofactors have been investigated in detail in bacteria [PMID 7836363, 8514783, 8514782, 1587808, 14761975] and plants [PMID 16669776, 16784786, 12147719, 16234918, 9421926]. All of the different cofactors are synthesized from molybdopterin (MPT). The variability of the molybdenum cofactors found in bacteria is achieved by the attachment of GMP, AMP, IMP, or CMP to the phosphate group of MPT. The MPT structure is conserved in all organisms and it has been demonstrated that its biosynthesis is preserved in bacteria and plants alike. It is produced from GTP via cyclic pyranopterin monophosphate (precursor Z) in two steps catalyzed by cyclic pyranopterin monophosphate synthase and molybdopterin synthase [PMID 7890743]. The small subunits of MPT synthases from different organisms (such as the bacterial MoaD protein) contain a double glycine motif at the C terminus. The free carboxylate group of the terminal glycine is activated by an accessory protein (MoeB in bacteria, MOCS3 in humans and Cnx5 in plants) to a carboxy-adenylate form, which is then sulfurylated by a sulfurase, resulting in a thiocarboxylate. Each small subunit in the complex donates the sulfur atom of the thiocarboxylate to cyclic pyranopterin monophosphate, resulting in formation of molybdopterin [PMID 11459846]. The insertion of Mo into molybdopterin, forming the biologically active prosthetic group, is catalyzed in eukaryotes by a multifunctional two-domain protein. The protein first activates molybdopterin to adenylyl-molybdopterin [PMID 15504727, 9341109, 11554796, 12590921, 10823911] and then inserts molybdate into the cofactor in a step that involves AMP cleavage [PMID 16636046, 15504727]. In a somewhat analogous manner, in Escherichia coli the MoeA protein mediates ligation of Mo to molybdopterin while the MogA protein enhances this process in an ATP-dependent manner [PMID 17198377]. The insertion of Mo coincides with the release of copper bound to the molybdopterin dithiolate sulfur [PMID 15306815] which seems to play a more stabilizing role of MPT-AMP than being actively involved in Mo insertion [PMID 16636046]. About This Pathway A difference between the prokaryotic and eukaryotic pathways occurs early in the pathway. In the bacterial pathway, the cysteine desulfurase (IscS) transfers a sulfur atom from L-cysteine directly to the small subunit of the MPT synthase, MoaD. In the eukaryotic pathway the sulfur from L-cysteine is first transferred to a cysteine desulfurylase (NFS1) [PMID 18650437], which transfers it to the sulfurylase domain of MOCS3. The latter transfers the sulfur to the small subunit of the molybdopterin synthase. Other differences between the two pathways are at the enzyme level. Some of the eukaryotic enzymes are fusion proteins with two functional domains, each catalyzing a different step in the pathway, while the bacterial proteins are single domain enzymes and catalyze only a single step.
